AGORA2 Lactobacillus mindensis DSM 14500: Purine catabolism
Organism: Lactobacillus mindensis DSM 14500
5 reactions and 9 genes.
Reactions are grouped by the subsystem they have in other AGORA2 strains.

1. 5aizc decarboxylase (5AIZCDC), EC 4.1.1.21
   5-amino-1-(5-phospho-D-ribosyl)imidazole-4-carboxylate + H+ -> 5-amino-1-(5-phospho-D-ribosyl)imidazole + CO2  (cytoplasm)
   Genes: ((FD29_RS00150 or FD29_RS09440) and FD29_RS00155) or FD29_RS09440 or FD29_RS00150 or FD29_RS00155

2. adenosine hydrolase (ADNUC), EC 3.2.2.8
   Adenosine + H2O -> Adenine + D-ribose  (cytoplasm)
   Genes: FD29_RS03460 or FD29_RS01420

3. Guanine Deaminase (GUAD), EC 3.5.4.3
   Guanine + H2O + H+ -> Ammonium + Xanthine  (cytoplasm)
   Genes: FD29_RS07580

4. xanthine phosphoribosyltransferase (XPPT), EC 2.4.2.22, 2.4.2.8
   5-Phospho-alpha-D-ribose 1-diphosphate + Xanthine -> Diphosphate + Xanthosine 5-phosphate  (cytoplasm)
   Genes: FD29_RS06480 or FD29_RS09445

5. 5-Nucleotidase (IMP) (NTD11), EC 3.1.3.5, 3.1.3.99
   H2O + IMP -> Inosine + phosphate  (cytoplasm)
   Genes: FD29_RS07005

Genes: FD29_RS00150, FD29_RS09440, FD29_RS00155, FD29_RS03460, FD29_RS01420, FD29_RS07580, FD29_RS07005, FD29_RS06480, FD29_RS09445